# Carbon fixation pathways in prokaryotes - Pyrodictium abyssi
KEGG pathway pabi00720
Organism: Pyrodictium abyssi (Prokaryotes > Archaea > Thermoproteota > Pyrodictium)
The steps and any description are KEGG's general ones. This genome's genes are matched to them by orthology.
Class: Metabolism > Energy metabolism

[Dicarboxylate-hydroxybutyrate cycle (module M00374, partly present)]
(1) Acetyl-CoA => Pyruvate. 2 Reduced ferredoxin + Acetyl-CoA + CO2 + 2 H+ <=> 2 Oxidized ferredoxin + Pyruvate + CoA (R01196, EC 1.2.7.1, 1.2.7.11). Catalysed by pyruvate ferredoxin oxidoreductase alpha subunit: PABY_00150, PABY_14120; pyruvate ferredoxin oxidoreductase beta subunit: PABY_00140, porB (PABY_14130); pyruvate ferredoxin oxidoreductase delta subunit: PABY_00160, PABY_14110; pyruvate ferredoxin oxidoreductase gamma subunit: PABY_14100; 2-oxoglutarate/2-oxoacid ferredoxin oxidoreductase subunit alpha: PABY_17110; 2-oxoglutarate/2-oxoacid ferredoxin oxidoreductase subunit beta: PABY_17120; 2-oxoisovalerate/pyruvate ferredoxin oxidoreductase gamma subunit: PABY_00170.
(2) Pyruvate => Phosphoenolpyruvate. ATP + Pyruvate + H2O <=> AMP + Phosphoenolpyruvate + Orthophosphate (R00199, EC 2.7.9.2). Catalysed by pyruvate, water dikinase: ppsA (PABY_09130).
(3) Phosphoenolpyruvate => Oxaloacetate. Orthophosphate + Oxaloacetate <=> H2O + Phosphoenolpyruvate + CO2 (R00345, EC 4.1.1.31). Catalysed by phosphoenolpyruvate carboxylase: ppcA (PABY_20680).
(4) Oxaloacetate => (S)-Malate. Reaction R00342. No gene is listed for this step.
(5) (S)-Malate <=> Fumarate. (S)-Malate <=> Fumarate + H2O (R01082, EC 4.2.1.2). Catalysed by fumarate hydratase subunit alpha: PABY_23070; fumarate hydratase subunit beta: PABY_23060.
(6) Fumarate <=> Succinate. Quinone + Succinate <=> Hydroquinone + Fumarate (R02164, EC 1.3.5.1). Catalysed by succinate dehydrogenase flavoprotein subunit: PABY_23050; succinate dehydrogenase iron-sulfur subunit: PABY_23020; succinate dehydrogenase cytochrome b subunit: PABY_23040; succinate dehydrogenase membrane anchor subunit: PABY_23030.
(7) Succinate => Succinyl-CoA. ATP + Succinate + CoA <=> ADP + Orthophosphate + Succinyl-CoA (R00405, EC 6.2.1.5). Catalysed by succinyl-CoA synthetase alpha subunit: sucD (PABY_06670); succinyl-CoA synthetase beta subunit: sucC (PABY_06660).
(8) Succinyl-CoA => Succinate semialdehyde. Reaction R09280. No gene is listed for this step.
(9) Succinate semialdehyde => 4-Hydroxybutanoic acid. Reaction R09281. No gene is listed for this step.
(10) 4-Hydroxybutanoic acid => 4-Hydroxybutyryl-CoA. 4-Hydroxybutanoic acid + ATP + CoA <=> 4-Hydroxybutyryl-CoA + AMP + Diphosphate (R09279, EC 6.2.1.40). Catalysed by 4-hydroxybutyrate---CoA ligase (AMP-forming): PABY_06060.
(11) 4-Hydroxybutyryl-CoA => Crotonoyl-CoA. Reaction R10782. No gene is listed for this step.
(12) Crotonoyl-CoA => (S)-3-Hydroxybutanoyl-CoA. (S)-3-Hydroxybutanoyl-CoA <=> Crotonoyl-CoA + H2O (R03026, EC 4.2.1.17). Catalysed by enoyl-CoA hydratase / 3-hydroxyacyl-CoA dehydrogenase: PABY_01480.
(13) (S)-3-Hydroxybutanoyl-CoA => Acetoacetyl-CoA. (S)-3-Hydroxybutanoyl-CoA + NAD+ <=> Acetoacetyl-CoA + NADH + H+ (R01975, EC 1.1.1.35). Catalysed by enoyl-CoA hydratase / 3-hydroxyacyl-CoA dehydrogenase: PABY_01480.
(14) Acetoacetyl-CoA => Acetyl-CoA. 2 Acetyl-CoA <=> CoA + Acetoacetyl-CoA (R00238, EC 2.3.1.9). Catalysed by acetyl-CoA C-acetyltransferase: PABY_01510, PABY_23210, PABY_23940.

[Further reactions]
  Acetyl-CoA => Malonyl-CoA. ATP + Acetyl-CoA + HCO3- <=> ADP + Orthophosphate + Malonyl-CoA (R00742, EC 6.4.1.2). Catalysed by acetyl-CoA carboxylase, biotin carboxylase subunit: PABY_10840.
  Succinyl-CoA => 2-Oxoglutarate. 2 Reduced ferredoxin + Succinyl-CoA + CO2 + 2 H+ <=> 2 Oxidized ferredoxin + 2-Oxoglutarate + CoA (R01197, EC 1.2.7.11, 1.2.7.3). Catalysed by 2-oxoglutarate/2-oxoacid ferredoxin oxidoreductase subunit alpha: PABY_17110; 2-oxoglutarate/2-oxoacid ferredoxin oxidoreductase subunit beta: PABY_17120.
  Acetate => Acetyl-CoA. ATP + Acetate + CoA <=> AMP + Diphosphate + Acetyl-CoA (R00235, EC 6.2.1.1). Catalysed by acetyl-CoA synthetase: acs (PABY_00920).
